Alternate Carbon Metabolism in Lactobacillus nasuensis JCM 17158
Subsystem of EMBL GEMs Lactobacillus nasuensis JCM 17158, a genome-scale metabolic model of Lactobacillus nasuensis JCM 17158. It holds 63 reactions and 44 genes.
The model file names no subsystems; reactions are grouped by the subsystem or pathway that their identifiers have in BiGG, VMH, KEGG or MetaCyc, so a group may be only a fragment of its pathway.

- Arbutin 6-phosphate + H2O → D-Glucose 6-phosphate + Hydroquinone in the cytosol. Arbutin 6-phosphate glucohydrolase (EC 3.2.1.86), encoded by WP_056950090.1.
- D-Glucose 1-phosphate ⇌ D-Glucose 6-phosphate in the cytosol. Phosphoglucomutase (EC 5.4.2.5), encoded by WP_056951233.1.
- D-Glucose 6-phosphate + UDPglucose → H+ + Alpha,alpha'-Trehalose 6-phosphate + UDP in the cytosol. Alpha,alpha-trehalose-phosphate synthase (UDP-forming) (EC 2.4.1.15), no gene assigned.
- H2O + Alpha,alpha'-Trehalose 6-phosphate → D-Glucose 6-phosphate + D-Glucose in the cytosol. Trehalose-6-phosphate hydrolase (EC 3.2.1.93), encoded by WP_056949971.1 or WP_056950020.1 or WP_056950915.1.
- D-Glucose ⇌ D-Fructose in the cytosol. Xylose isomerase (EC 5.3.1.5), encoded by WP_056950084.1.
- ATP + D-Fructose → ADP + D-Fructose 6-phosphate + H+ in the cytosol. Hexokinase (D-fructose:ATP) (EC 2.7.1.4), encoded by WP_056950844.1.
- D-Fructose 6-phosphate + H2O → D-Fructose + Phosphate in the cytosol. D-fructose 6-phosphate phosphatase, encoded by WP_082603294.1.
- D-Mannose 6-phosphate ⇌ D-Fructose 6-phosphate in the cytosol. Mannose-6-phosphate isomerase (EC 5.3.1.8), encoded by WP_054723434.1.
- N-acetylmuramate 6-phosphate + H2O → N-Acetyl-D-glucosamine 6-phosphate + D-Lactate in the cytosol. N-acetylmuramate 6-phosphate hydrolase (EC 4.2.1.126), encoded by WP_056951767.1.
- N-Acetyl-D-mannosamine 6-phosphate ⇌ N-Acetyl-D-glucosamine 6-phosphate in the cytosol. N-acetylmannosamine 6-phosphate epimerase (EC 5.1.3.9), no gene assigned.
- Adenosine + H2O → Adenine + D-Ribose in the cytosol. Adenosine hydrolase (EC 3.2.2.8), encoded by WP_054722277.1.
- ATP + D-Ribose → ADP + H+ + Alpha-D-Ribose 5-phosphate in the cytosol. Ribokinase (EC 2.7.1.15), encoded by WP_054722225.1.
- Alpha-D-Ribose 1-phosphate ⇌ Alpha-D-Ribose 5-phosphate in the cytosol. Phosphopentomutase (EC 5.4.2, 5.4.2.2, 5.4.2.7), encoded by WP_056949965.1.
- H2O + Alpha-D-Ribose 5-phosphate → Phosphate + D-Ribose in the cytosol. Ribose 5-phosphate phosphatase, encoded by WP_082603294.1.
- N-Acetyl-D-mannosamine + ATP → N-Acetyl-D-mannosamine 6-phosphate + ADP + H+ in the cytosol. N-acetyl-D-mannosamine kinase (EC 2.7.1.60), encoded by WP_054722147.1.
- D Arabinose ⇌ D-Ribulose in the cytosol. L-fucose isomerase (EC 5.3.1.3), encoded by WP_056951969.1.
- L-Arabinose ⇌ L-Ribulose in the cytosol. L-arabinose isomerase (EC 5.3.1.4), encoded by WP_056952126.1.
- ATP + L-Ribulose → ADP + H+ + L-Ribulose 5-phosphate in the cytosol. L-ribulokinase (L-ribulose) (EC 2.7.1.16), encoded by WP_054722095.1.
- L-Ribulose 5-phosphate ⇌ D-Xylulose 5-phosphate in the cytosol. L-ribulose-phosphate 4-epimerase (EC 5.1.3.4), encoded by WP_054722077.1.
- H2O + 6pgg c → D-Glucose 6-phosphate + D-Glucose in the cytosol. 6-phospho-beta-glucosidase, encoded by WP_056950090.1.
- Cytidine + H2O → Cytosine + D-Ribose in the cytosol. Cytidine hydrolase (EC 3.2.2.8), encoded by WP_054722277.1.
- 2-Dehydro-3-deoxy-D-gluconate + ATP → 2-Dehydro-3-deoxy-D-gluconate 6-phosphate + ADP + H+ in the cytosol. 2-dehydro-3-deoxygluconokinase (EC 2.7.1.45), encoded by WP_056950130.1.
- ATP + Deoxyribose → 2-Deoxy-D-ribose 5-phosphate + ADP + H+ in the cytosol. Deoxyribokinase (EC 2.7.1.15), encoded by WP_054722225.1.
- 2-Deoxy-D-ribose 5-phosphate → Acetaldehyde + Glyceraldehyde 3-phosphate in the cytosol. Deoxyribose-phosphate aldolase (EC 4.1.2.4), encoded by WP_056949964.1.
- D-Tagatose 1,6-biphosphate ⇌ Dihydroxyacetone phosphate + Glyceraldehyde 3-phosphate in the cytosol. Tagatose-bisphosphate aldolase (EC 4.1.2.40), no gene assigned.
- Glycerol 3-phosphate + NADP+ ⇌ Dihydroxyacetone phosphate + H+ + NADPH in the cytosol. Glycerol-3-phosphate dehydrogenase (NADP) (EC 1.1.1.94), encoded by WP_054722149.1.
- 2-Deoxy-D-ribose 1-phosphate ⇌ 2-Deoxy-D-ribose 5-phosphate in the cytosol. Phosphopentomutase 2 (deoxyribose) (EC 5.4.2.7), encoded by WP_056949965.1.
- H2O + Sucrose 6-phosphate → D-Fructose + D-Glucose 6-phosphate in the cytosol. Beta-fructofuranosidase (EC 3.2.1.26), no gene assigned.
- ATP + D-Fructose 1-phosphate → ADP + D-Fructose 1,6-bisphosphate + H+ in the cytosol. Fructose-1-phosphate kinase (EC 2.7.1.56), encoded by WP_056950575.1.
- D-Glucosamine 6-phosphate + H2O → D-Fructose 6-phosphate + Ammonium in the cytosol. Glucosamine-6-phosphate deaminase (EC 3.5.99.6), encoded by WP_054721337.1.
- H2O + Melibiose → D-Galactose + D-Glucose in the cytosol. A-galactosidase (melibiose) (EC 3.2.1.22), encoded by WP_056950023.1 or WP_056951649.1.
- ATP + D-Galactose ⇌ ADP + Alpha-D-Galactose 1-phosphate + H+ in the cytosol. Galactokinase (EC 2.7.1.6), encoded by WP_054721885.1.
- Alpha-D-Galactose 1-phosphate + UDPglucose ⇌ D-Glucose 1-phosphate + UDPgalactose in the cytosol. UDPglucose--hexose-1-phosphate uridylyltransferase (EC 2.7.7.12), no gene assigned.
- UDPglucose ⇌ UDPgalactose in the cytosol. UDPglucose 4-epimerase (EC 5.1.3.2), encoded by WP_056952258.1.
- Galactitol 1-phosphate + NAD+ ⇌ H+ + NADH + D-Tagatose 6-phosphate in the cytosol. Galactitol-1-phosphate dehydrogenase (EC 1.1.1.251, 1.1.1.), no gene assigned.
- ATP + D-Tagatose 6-phosphate → ADP + H+ + D-Tagatose 1,6-biphosphate in the cytosol. Phosphofructokinase (EC 2.7.1.56), encoded by WP_056950509.1.
- Hydroxypyruvate ⇌ 2-Hydroxy-3-oxopropanoate in the cytosol. Hydroxypyruvate isomerase (EC 5.3.1.22), no gene assigned.
- 2-Hydroxy-3-oxopropanoate + H+ + NADH ⇌ (R)-Glycerate + NAD+ in the cytosol. Tartronate semialdehyde reductase (EC 1.1.1.60), no gene assigned.
- H+ + Hydroxypyruvate + NADH → (R)-Glycerate + NAD+ in the cytosol. Hydroxypyruvate reductase (NADH) (EC 1.1.1.81), encoded by WP_054723153.1.
- Myo-Inositol + NADP+ ⇌ H+ + NADPH + 2-Inosose in the cytosol. Ketoinositol reductase, encoded by WP_082603402.1.
- H2O + Lactose → D-Galactose + D-Glucose in the cytosol. B-galactosidase (EC 3.2.1.23), encoded by WP_056950088.1 or WP_056952122.1.
- H2O + Lactose → D-Galactose + D-Glucose in the periplasm. B-galactosidase (EC 3.2.1.23), encoded by WP_056950088.1.
- H2O + Maltoheptaose → D-Glucose + Maltohexaose in the cytosol. Maltodextrin glucosidase (maltoheptaose) (EC 3.2.1.20), encoded by WP_056949971.1 or WP_056950023.1.
- H2O + Maltohexaose → D-Glucose + Maltopentaose in the cytosol. Maltodextrin glucosidase (maltohexaose) (EC 3.2.1.20), encoded by WP_056949971.1 or WP_056950023.1.
- H2O + Maltopentaose → D-Glucose + Maltotetraose in the cytosol. Maltodextrin glucosidase (maltopentaose) (EC 3.2.1.74), encoded by WP_056949971.1 or WP_056950023.1.
- H2O + Maltotetraose → D-Glucose + Maltotriose in the cytosol. Maltodextrin glucosidase (maltotetraose), encoded by WP_056949971.1 or WP_056950023.1.
- H2O + Maltotriose → D-Glucose + Maltose in the cytosol. Maltodextrin glucosidase (maltotriose) (EC 3.2.1.20), encoded by WP_056949971.1 or WP_056950023.1.
- 2-Oxobutanoate + CoA → Formate + Propanoyl-CoA in the cytosol. 2-Oxobutanoate formate lyase (EC 2.3.1.54), encoded by WP_056950629.1 or (WP_056950629.1 and WP_056950632.1).
- Phosphate + Propanoyl-CoA → CoA + Propanoyl phosphate in the cytosol. Phosphate acetyltransferase (EC 2.3.1.8), encoded by WP_056951017.1.
- ADP + Propanoyl phosphate ⇌ ATP + Propionate (n-C3:0) in the cytosol. Propionate kinase (EC 2.7.2.15), encoded by WP_056949830.1.
- ATP + CoA + Propionate (n-C3:0) → ADP + Phosphate + Propanoyl-CoA in the cytosol. Acetate-CoA ligase (ADP-forming) (EC 6.2.1.13), no gene assigned.
- 2-Phosphoglycolate + H2O → Glycolate + Phosphate in the cytosol. Phosphoglycolate phosphatase (EC 3.1.3.18), encoded by WP_054723605.1 or WP_056951604.1.
- Glycolate + Ubiquinone-8 → Glyoxylate + Ubiquinol-8 in the cytosol. Glycolate oxidase, no gene assigned.
- D-Mannose 1-phosphate ⇌ D-Mannose 6-phosphate in the cytosol. Phosphomannomutase (EC 5.4.2.8), encoded by WP_056951052.1.
- H2O + D-Mannose 6-phosphate → D-Mannose + Phosphate in the cytosol. Mannose 6-phosphate phosphatase, encoded by WP_082603294.1.
- ATP + D-Mannose → ADP + H+ + D-Mannose 6-phosphate in the cytosol. Hexokinase (D-mannose:ATP) (EC 2.7.1.7), no gene assigned.
- H2O + Sucrose → D-Fructose + D-Glucose in the cytosol. Sucrose hydrolyzing enzyme (EC 3.2.1.48), encoded by WP_056949971.1.
- H2O + Uridine → D-Ribose + Uracil in the cytosol. Uridine hydrolase (EC 3.2.2.3), encoded by WP_054722277.1.
- D-Xylose ⇌ D-Xylulose in the cytosol. Xylose isomerase (EC 5.3.1.5), encoded by WP_056950084.1.
- ATP + D-Xylulose → ADP + H+ + D-Xylulose 5-phosphate in the cytosol. Xylulokinase (EC 2.7.1.17), encoded by WP_056950086.1.
- Glycerol 3-phosphate + H2O → Glycerol + Phosphate in the cytosol. Glycerol-3-phosphatase (EC 3.1.3.21), encoded by WP_082603294.1.
- Glycerol + NAD+ → Dihydroxyacetone + H+ + NADH in the cytosol. Glycerol dehydrogenase (EC 1.1.1.6), encoded by WP_056950052.1 or WP_056950895.1.
- ATP + Glycerol → ADP + Glycerol 3-phosphate + H+ in the cytosol. Glycerol kinase (EC 2.7.1.30), encoded by WP_054722885.1 or WP_056950846.1.